A KEGG organism pathway
Organism: Acidianus ambivalens (Prokaryotes > Archaea > Thermoproteota > Acidianus)
Derived from the reference map by orthology, which does not show that the pathway is active here.

## Reaction sequence 1
1) Glycine + Lipoylprotein <=> [Protein]-S8-aminomethyldihydrolipoyllysine + CO2 (R03425, EC 1.4.4.2). Catalysed by glycine cleavage system P protein (glycine dehydrogenase) subunit 1: D1866_01555; glycine cleavage system P protein (glycine dehydrogenase) subunit 2: D1866_01560.
2) [Protein]-S8-aminomethyldihydrolipoyllysine + Tetrahydrofolate <=> Dihydrolipoylprotein + 5,10-Methylenetetrahydrofolate + Ammonia (R04125, EC 2.1.2.10). Catalysed by glycine cleavage system T protein (aminomethyltransferase): gcvT (D1866_01550).
3) Dihydrolipoylprotein <=> Lipoylprotein. Dihydrolipoylprotein + NAD+ <=> Lipoylprotein + NADH + H+ (R03815, EC 1.8.1.4). Catalysed by dihydrolipoyl dehydrogenase: D1866_00490, D1866_03580, D1866_07330, D1866_10405.
4) From the substrate of step 2: Glycine + Tetrahydrofolate => Ammonia + 5,10-Methylenetetrahydrofolate. Glycine + Tetrahydrofolate + NAD+ <=> 5,10-Methylenetetrahydrofolate + Ammonia + CO2 + NADH + H+ (R01221, EC 1.4.1.27). Catalysed by glycine cleavage system P protein (glycine dehydrogenase) subunit 1: D1866_01555; glycine cleavage system P protein (glycine dehydrogenase) subunit 2: D1866_01560; dihydrolipoyl dehydrogenase: D1866_00490, D1866_03580, D1866_07330, D1866_10405; glycine cleavage system T protein (aminomethyltransferase): gcvT; glycine cleavage system H protein: gcvH (D1866_01545), D1866_03500, gcvH (D1866_03510).

## Further reactions
  Enzyme N6-(dihydrolipoyl)lysine <=> Enzyme N6-(lipoyl)lysine. Enzyme N6-(dihydrolipoyl)lysine + NAD+ <=> Enzyme N6-(lipoyl)lysine + NADH + H+ (R07618, EC 1.8.1.4). Catalysed by dihydrolipoyl dehydrogenase: D1866_00490, D1866_03580, D1866_07330, D1866_10405.
  [Glycine cleavage system H]-N6-octanoyl-L-lysine <=> Dihydrolipoylprotein (R12691). Catalysed by lipoyl synthase: D1866_03485; lipoyl synthase: D1866_03480.
  (R)-Lipoate => Lipoyl-AMP. ATP + (R)-Lipoate <=> Diphosphate + Lipoyl-AMP (R07770, EC 6.3.1.20). Catalysed by lipoate---protein ligase: D1866_03490, D1866_03505, D1866_08460, D1866_08465.
  Octanoic acid => [Lipoyl-carrier protein E2]-N6-octanoyl-L-lysine. ATP + Octanoic acid + Lipoyl-carrier protein E2 <=> [Lipoyl-carrier protein E2]-N6-octanoyl-L-lysine + AMP + Diphosphate (R12429, EC 6.3.1.20). Catalysed by lipoate---protein ligase: D1866_03490, D1866_03505, D1866_08460, D1866_08465.
  (R)-Lipoate => Lipoylprotein. ATP + (R)-Lipoate + Glycine cleavage system H <=> Lipoylprotein + AMP + Diphosphate (R12433, EC 6.3.1.20). Catalysed by lipoate---protein ligase: D1866_03490, D1866_03505, D1866_08460, D1866_08465.
  Dihydrolipoate => Dihydrolipoyl-AMP. ATP + Dihydrolipoate <=> Dihydrolipoyl-AMP + Diphosphate (R12434). Catalysed by lipoate---protein ligase: D1866_03490, D1866_03505, D1866_08460, D1866_08465.
  (R)-Lipoate => Enzyme N6-(lipoyl)lysine. ATP + (R)-Lipoate + Lipoyl-carrier protein E2 <=> Enzyme N6-(lipoyl)lysine + AMP + Diphosphate (R12449, EC 6.3.1.20). Catalysed by lipoate---protein ligase: D1866_03490, D1866_03505, D1866_08460, D1866_08465.

The pathway described above: Lipoic acid metabolism - Acidianus ambivalens
KEGG pathway aamb00785
Class: Metabolism > Metabolism of cofactors and vitamins

## Modules complete in this genome
  Glycine cleavage system (M00621)
  Pyruvate oxidation, pyruvate => acetyl-CoA (M00307)
